A KEGG organism pathway
Organism: Jatrophihabitans telluris (Prokaryotes > Bacteria > Actinomycetota > Jatrophihabitans)
Derived from the reference map by orthology, which does not show that the pathway is active here.
Only part of this genome's gene assignments is listed here.

[Reactions]
- Sulfate => Adenylyl sulfate. ATP + Sulfate <=> Diphosphate + Adenylyl sulfate (R00529, EC 2.7.7.4). Catalysed by sulfate adenylyltransferase subunit 1: M6D93_12950; sulfate adenylyltransferase subunit 2: cysD (M6D93_12955).
- (2S,4S)-4-Hydroxy-2,3,4,5-tetrahydrodipicolinate => 2,3,4,5-Tetrahydrodipicolinate. 2,3,4,5-Tetrahydrodipicolinate + NAD+ + H2O <=> (2S,4S)-4-Hydroxy-2,3,4,5-tetrahydrodipicolinate + NADH + H+ (R04198, EC 1.17.1.8). Catalysed by 4-hydroxy-tetrahydrodipicolinate reductase: dapB (M6D93_10655).
- (2S,4S)-4-Hydroxy-2,3,4,5-tetrahydrodipicolinate => 2,3,4,5-Tetrahydrodipicolinate. 2,3,4,5-Tetrahydrodipicolinate + NADP+ + H2O <=> (2S,4S)-4-Hydroxy-2,3,4,5-tetrahydrodipicolinate + NADPH + H+ (R04199, EC 1.17.1.8). Catalysed by 4-hydroxy-tetrahydrodipicolinate reductase: dapB.

The pathway described above: Monobactam biosynthesis - Jatrophihabitans telluris
KEGG pathway jtl00261
Class: Metabolism > Biosynthesis of other secondary metabolites
